Carnitine biosynthesis in Anopheles gambiae

Class: Amine and polyamine biosynthesis. Proteins placed by automatic annotation (unreviewed entries).

Member: trimethyllysine dioxygenase (EC 1.14.11.8). Genes: AGAP029598 (A0A453Z026)
  N(6),N(6),N(6)-trimethyl-L-lysine + 2-oxoglutarate + O2 = (3S)-3-hydroxy-N(6),N(6),N(6)-trimethyl-L-lysine + succinate + CO2 [RHEA:14181]
Other members. Genes: AGAP008246 (A0A1S4GXP8), AGAP012477 (A0A1S4HAC0)
